Target: Ace2
Organism: Mus musculus (translated from human by orthology)
Evidence: text mining, prediction, high-throughput screens or automatic expansion of pathway diagrams; not curated as such by hand
Identifier: Q8R0I0
Protein name: Angiotensin-converting enzyme 2

Text-mined or predicted regulation:
1. Hnf1b (Hepatocyte nuclear factor 1-beta) induces transcription of Ace2 [ExTRI; PMID 16297991, 24100303]
2. Esr1 (Estrogen receptor) induces transcription of Ace2 [GEREDB; PMID 18192335]
3. Mtf2 (Metal-response element-binding transcription factor 2) induces transcription of Ace2 [ExTRI; PMID 10409653]
4. Transcription factors without a cited paper, each regulates transcription of Ace2: Cebpa, Ctcf, E2f1, Fos, Foxa1 [PAZAR, DoRothEA confidence D]; Stat1 [JASPAR, PAZAR, DoRothEA confidence C]